33007.25 (emmamglass/ProbioticsAndWomensHealth): Inositol phosphate metabolism
Organism: Winkia neuii
7 reactions and 13 genes.
The model file names no subsystems; reactions are grouped by the subsystem or pathway that their identifiers have in BiGG, VMH, KEGG or MetaCyc, so a group may be only a fragment of its pathway.
Identifiers like asla:NCTC11923_01326 are KEGG genes, often of other species, which seem to stand in for this genome's matching genes.

1. 2,4,6/3,5-Pentahydroxycyclohexanone hydro-lyase (rxn02007_c), EC 4.2.1.44
   2-Inosose -> DKDI + H2O  (cytosol)
   Genes: asla:NCTC11923_01326 or aji:C0Z10_10170 or flh:EJ997_04385

2. 3D-(3,5/4)-Trihydroxycyclohexane-1,2-Dione Acylhydrolase (Decyclizing) (rxn12147_c), EC 3.7.1.-, 3.7.1.22
   5-Deoxy glucuronic acid + H+ -> H2O + DKDI  (cytosol)
   Genes: rain:Rai3103_04115

3. D-Chiro-Inositol:Nad+ Oxidoreductase (rxn16798_c), EC 1.1.1.18, 1.1.1.369
   (+)-chiro-inositol + NAD <-> (2R,3R,4S,5S,6R)-2,3,4,5,6-pentahydroxycyclohexanone + NADH + H+  (cytosol)
   Genes: rhw:BFN03_04085 or kol:Kole_0987 or ocn:CUC15_16800 or aos:AXE84_01675 or flh:EJ997_04300

4. 1D-myo-Inositol 1-phosphate phosphohydrolase (rxn30897_c), EC 3.1.3.25
   Inositol 1-phosphate + H2O -> Phosphate + L-Inositol  (cytosol)
   Genes: rfs:C1I64_12345 or ahe:Arch_0546

5. 1D-myo-Inositol 4-phosphate phosphohydrolase (rxn28169_c), EC 3.1.3.25
   Inositol 4-phosphate + H2O -> Phosphate + L-Inositol  (cytosol)
   Genes: rfs:C1I64_12345 or ahe:Arch_0546

6. 5-Deoxy-Glucuranate Isomerase (rxn12146_c), EC 5.3.1.-
   5-Deoxy glucuronic acid <-> DKH  (cytosol)
   Genes: ppc:HMPREF9154_0144

7. ATP:5-dehydro-2-deoxy-D-gluconate 6-phosphotransferase (rxn03023_c), EC 2.7.1.92
   5-Dehydro-2-deoxy-D-gluconate + ATP <-> DKHP + ADP + H+  (cytosol)
   Genes: flh:EJ997_04365

Genes: asla:NCTC11923_01326, aji:C0Z10_10170, flh:EJ997_04385, rain:Rai3103_04115, rhw:BFN03_04085, kol:Kole_0987, ocn:CUC15_16800, aos:AXE84_01675, flh:EJ997_04300, rfs:C1I64_12345, ahe:Arch_0546, ppc:HMPREF9154_0144, flh:EJ997_04365